Organism: Zea mays M162W
Source: MaizeGDB_E2P2_M162W E2P2 pathway table (computationally predicted pathway/genome database)

Reaction steps:
1. ATP + L-methionine + H2O => S-adenosyl-L-methionine + phosphate + diphosphate (EC 2.5.1.6)
   enzyme: methionine adenosyltransferase, encoded by Zm00033ab137700, Zm00033ab352230, Zm00033ab360520, Zm00033ab376010, Zm00033ab441890
2. S-adenosyl-L-methionine + a demethylated methyl acceptor => S-adenosyl-L-homocysteine + a methylated methyl acceptor + H+ (EC 2.1.1)
   no enzyme is linked to this step in the database
3. S-adenosyl-L-homocysteine + H2O => L-homocysteine + adenosine (EC 3.3.1.1)
   enzyme: adenosylhomocysteinase, encoded by Zm00033ab179890

Genes (6): Zm00033ab137700, Zm00033ab352230, Zm00033ab360520, Zm00033ab376010, Zm00033ab441890, Zm00033ab179890

This is the pathway L-methionine degradation I (to L-homocysteine)

Identifier: METHIONINE-DEG1-PWY
Pathway class: L-methionine Degradation
Evidence in the reference record: computational

Summary (from the reference record of this pathway):
In the degradation pathway shown here, L-methionine is first metabolized toS-adenosyl-L-methionine (SAM), a compound that mediates most biological methylations. In the second reaction, the S-methyl group is transferred to other acceptors in a transmethylation step. The product, S-adenosyl-L-homocysteine, is then hydrolyzed to L-homocysteine and adenosine. L-homocysteine is a branch point. In rats and humans approximately half of the homocysteine formed is remethylated back to methionine via two salvage pathways, one involving methionine synthase (EC 2.1.1.13), and the other involving betaine-homocysteine S-methyltransferase (EC 2.1.1.5) (see methionine salvage II (mammalia)). The remainder of the homocysteine is degraded further. The first step is the condensation with serine to form L-cystathionine. cystathionine γ-lyase catalyzes cleavage of the C-γ-S bond of L-cystathionine, yielding L-cysteine, 2-oxobutanoate and ammonia in a transsulfuration reaction (see cysteine biosynthesis/homocysteine degradation) [PMID 3309559, 15539209].
